Protein ubiquitination in Aspergillus tubingensis CBS 134.48

Class: Protein modification. Proteins placed by automatic annotation (unreviewed entries).

Member: glutathione dehydrogenase (ascorbate) (EC 1.8.5.1); glutathione transferase (EC 2.5.1.18). Genes: ASPTUDRAFT_78884 (A0A1L9MR37)
  L-dehydroascorbate + 2 glutathione = glutathione disulfide + L-ascorbate [RHEA:24424]
  RX + glutathione = an S-substituted glutathione + a halide anion + H(+) [RHEA:16437]
Other members. Genes: ASPTUDRAFT_34173 (A0A1L9MSB9), ASPTUDRAFT_58244 (A0A1L9MUZ4), ASPTUDRAFT_127995 (A0A1L9MVK2), ASPTUDRAFT_32519 (A0A1L9MVL1), ASPTUDRAFT_46824 (A0A1L9MWN6), ASPTUDRAFT_125333 (A0A1L9MZ85), ASPTUDRAFT_191128 (A0A1L9MZZ9), ASPTUDRAFT_121747 (A0A1L9N4W5), ASPTUDRAFT_43413 (A0A1L9N4Y3), ASPTUDRAFT_656211 (A0A1L9N5C0), ASPTUDRAFT_51340 (A0A1L9NEI2), ASPTUDRAFT_133494 (A0A1L9NJK0), ASPTUDRAFT_195000 (A0A1L9NJN3), ASPTUDRAFT_186430 (A0A1L9NN16), ASPTUDRAFT_292930 (A0A1L9NPA8)
